L-methionine biosynthesis via de novo pathway in Aestuariibaculum suncheonense

Class: Amino-acid biosynthesis. Proteins placed by automatic annotation (unreviewed entries).

Sub-pathway: L-homocysteine from O-succinyl-L-homoserine
Step 1 of 1. Genes: metZ (ICJ84_12095, A0A8J6Q7W6)
  O-succinyl-L-homoserine + hydrogen sulfide = L-homocysteine + succinate [RHEA:27826]

Sub-pathway: L-homoserine from L-aspartate
Step 1 of 3: aspartate kinase (EC 2.7.2.4). Genes: ICJ84_01095 (A0A8J6Q1L9), ICJ84_14025 (A0A8J6QHG6)
  L-aspartate + ATP = 4-phospho-L-aspartate + ADP [RHEA:23776]
Step 1 of 3: aspartate kinase (EC 2.7.2.4); homoserine dehydrogenase (EC 1.1.1.3). Genes: thrA (ICJ84_12100, A0A8J6QWJ3), thrA (ICJ84_05910, A0A8J6UB07)
  L-aspartate + ATP = 4-phospho-L-aspartate + ADP [RHEA:23776]
  L-homoserine + NAD(+) = L-aspartate 4-semialdehyde + NADH + H(+) [RHEA:15757]
  L-homoserine + NADP(+) = L-aspartate 4-semialdehyde + NADPH + H(+) [RHEA:15761]
Step 2 of 3: aspartate-semialdehyde dehydrogenase (EC 1.2.1.11). Genes: asd (ICJ84_15170, A0A8J6UMA9)
  L-aspartate 4-semialdehyde + phosphate + NADP(+) = 4-phospho-L-aspartate + NADPH + H(+) [RHEA:24284]

Sub-pathway: L-methionine from L-homocysteine (MetE route)
Step 1 of 1: 5-methyltetrahydropteroyltriglutamate--homocysteine S-methyltransferase (EC 2.1.1.14). Genes: metE (ICJ84_09655, A0A8J6QF38)
  5-methyltetrahydropteroyltri-L-glutamate + L-homocysteine = tetrahydropteroyltri-L-glutamate + L-methionine [RHEA:21196]

Sub-pathway: L-methionine from L-homocysteine (MetH route)
Step 1 of 1: methionine synthase (EC 2.1.1.13). Genes: metH (ICJ84_12020, A0A8J6Q7V3)
  (6S)-5-methyl-5,6,7,8-tetrahydrofolate + L-homocysteine = (6S)-5,6,7,8-tetrahydrofolate + L-methionine [RHEA:11172]
